Phytohormone action > abscisic acid > perception and signalling > receptor activities > cytoplasm-localized receptor complex > receptor component PYL/RCAR
Lonicera japonica, MapMan bin assignment (PLAZA 5.0)

Identifier: 11.1.2.1.1.1
Parent bin: Phytohormone action > abscisic acid > perception and signalling > receptor activities > cytoplasm-localized receptor complex

Genes assigned to this bin (12):
- Lj1P961T58
- Lj2C68T9
- Lj2P240T12
- Lj3A909T44
- Lj5A274T85
- Lj7A502T38
- Lj7P277T7
- Lj8A194T44
- Lj8A209T44
- Lj8P544T2
- Lj8P549T2
- Lj9A596T53
